Organism: Flavihumibacter solisilvae. Proteins placed by automatic annotation (unreviewed entries).

Sub-pathway: GDP-L-fucose from GDP-alpha-D-mannose
Step 2 of 2: GDP-L-fucose synthase (EC 1.1.1.271). Genes: fcl (OI18_11250, A0A0C1LH69)
  GDP-beta-L-fucose + NADP(+) = GDP-4-dehydro-alpha-D-rhamnose + NADPH + H(+) [RHEA:18885]

Pathway: GDP-L-fucose biosynthesis via de novo pathway (nucleotide-sugar biosynthesis) in Flavihumibacter solisilvae.
